ER-Phagosome pathway

Organism: Schizosaccharomyces pombe
Source: Reactome R-SPO-1236974; GO: antigen processing and presentation of exogenous peptide antigen via MHC class I, TAP-dependent (GO:0002479)

Inferred computationally, by protein orthology, from the curated human pathway; names of forms and residue numbers follow that pathway's proteins.

Parent pathway: Antigen processing-Cross presentation

PMID: 14561893, 20171863, 22915823, 12151002, 16213220, 15728715, 12669019, 14508490, 15845646, 17027300, 18006660, 18802471, 14508489

Steps:

Reaction 1: Proteasomal cleavage of partially digested antigen (immunoproteasome catalyst)
Inputs: H2O + partially digested Ag
Outputs: oligopeptide + oligopeptide fragment (3-7aa) + oligopeptide fragment (8-16aa)
Compartment: cytosol
Catalyst: Immunoproteasome, endopeptidase activity (active unit: pup1(40-273), pts1(73-276), pre3(21-219))
Where:
  oligopeptide fragment (3-7aa) = oligopeptide
  oligopeptide fragment (8-16aa) = oligopeptide
  Immunoproteasome = complex of PA28-alpha-beta heteroheptamer, 20S immunoproteasome core particle
  PA28-alpha-beta heteroheptamer = complex of 3 Ghost homologue of PSME2, 4 Ghost homologue of PSME1
  20S immunoproteasome core particle = complex of 2 20S CP outer ring, 2 20S CP immunoproteasome inner ring
  20S CP outer ring = complex of PSMA1 (SPAC6G10.04c), pre8, pre10, PSMA4 (SPAC13C5.01c), pre6, pup2, PSMA6 (SPBC646.16)
  20S CP immunoproteasome inner ring = complex of pup1(40-273), pts1(73-276), pup3, pup1(44-277), pre3(21-219), pre3(35-239), PSMB4 (SPBC577.10)
PMID: 20351195, 25033340, 33531497, 26636107, 35799704, 15944226, 25688236, 35563886, 35858375, 23495936, 15908954, 38600324, 11350924, 19917696, 33262340, 24418325, 29167449, 15224092, 17039255, 30061897, 38458995

Participating genes (12): SPAC13C5.01c, SPAC6G10.04c, SPBC577.10, SPBC646.16, pre10, pre3, pre6, pre8, pts1, pup1, pup2, pup3